A KEGG organism pathway
Organism: Sporosarcina pasteurii (Prokaryotes > Bacteria > Bacilli > Sporosarcina)
The steps and any description are KEGG's general ones. This genome's genes are matched to them by orthology.
Only part of this genome's gene assignments is listed here.

## Reaction sequence 1
(1) Tetrahydrofolate <=> 5,10-Methylenetetrahydrofolate. 5,10-Methylenetetrahydrofolate + Glycine + H2O <=> Tetrahydrofolate + L-Serine (R00945, EC 2.1.2.1). Catalysed by glycine hydroxymethyltransferase: E2C16_11550.
(2) 5,10-Methylenetetrahydrofolate <=> 5,10-Methenyltetrahydrofolate. 5,10-Methylenetetrahydrofolate + NADP+ <=> 5,10-Methenyltetrahydrofolate + NADPH (R01220, EC 1.5.1.5). Catalysed by methylenetetrahydrofolate dehydrogenase (NADP+) / methenyltetrahydrofolate cyclohydrolase: folD (E2C16_06000).
(3) 5,10-Methenyltetrahydrofolate <=> 10-Formyltetrahydrofolate. 5,10-Methenyltetrahydrofolate + H2O <=> 10-Formyltetrahydrofolate + H+ (R01655, EC 3.5.4.9). Catalysed by methylenetetrahydrofolate dehydrogenase (NADP+) / methenyltetrahydrofolate cyclohydrolase: folD.
(4) 10-Formyltetrahydrofolate <=> Tetrahydrofolate. Tetrahydrofolate + Formate + ATP <=> ADP + Orthophosphate + 10-Formyltetrahydrofolate (R00943, EC 6.3.4.3). Catalysed by formate--tetrahydrofolate ligase: E2C16_02910.

## Further reactions
  Betaine => N,N-Dimethylglycine. Betaine + L-Homocysteine <=> N,N-Dimethylglycine + L-Methionine (R02821, EC 2.1.1.5). Catalysed by betaine-homocysteine S-methyltransferase: E2C16_15420.
  L-Methionine => S-Adenosyl-L-methionine. Orthophosphate + Diphosphate + S-Adenosyl-L-methionine <=> ATP + L-Methionine + H2O (R00177, EC 2.5.1.6). Catalysed by S-adenosylmethionine synthetase: E2C16_01715.
  Tetrahydrofolate <=> 5,10-Methylenetetrahydrofolate. [Protein]-S8-aminomethyldihydrolipoyllysine + Tetrahydrofolate <=> Dihydrolipoylprotein + 5,10-Methylenetetrahydrofolate + Ammonia (R04125, EC 2.1.2.10). Catalysed by glycine cleavage system T protein (aminomethyltransferase): gcvT (E2C16_06135).
  5,10-Methylenetetrahydrofolate <=> Dihydrofolate. dUMP + 5,10-Methylenetetrahydrofolate <=> Dihydrofolate + dTMP (R02101, EC 2.1.1.45). Catalysed by thymidylate synthase: E2C16_05320.
  Dihydrofolate <=> Tetrahydrofolate. Tetrahydrofolate + NAD+ <=> Dihydrofolate + NADH + H+ (R00936, EC 1.5.1.3). Catalysed by dihydrofolate reductase: E2C16_05325.
  Dihydrofolate <=> Tetrahydrofolate. Tetrahydrofolate + NADP+ <=> Dihydrofolate + NADPH + H+ (R00939, EC 1.5.1.3). Catalysed by dihydrofolate reductase: E2C16_05325.
  5,10-Methenyltetrahydrofolate => Folinic acid. Folinic acid <=> 5,10-Methenyltetrahydrofolate + H2O (R02300, EC 2.1.2.10). Catalysed by glycine cleavage system T protein (aminomethyltransferase): gcvT.
  Folinic acid => 5,10-Methenyltetrahydrofolate. ATP + Folinic acid + H+ <=> ADP + Orthophosphate + 5,10-Methenyltetrahydrofolate (R02301, EC 6.3.3.2). Catalysed by 5-formyltetrahydrofolate cyclo-ligase: E2C16_06205.
  5,10-Methenyltetrahydrofolate => Tetrahydrofolate. 5'-Phosphoribosylglycinamide + 5,10-Methenyltetrahydrofolate + H2O <=> 5'-Phosphoribosyl-N-formylglycinamide + Tetrahydrofolate (R04326, EC 2.1.2.2). Catalysed by phosphoribosylglycinamide formyltransferase 1: purN (E2C16_15730).
  10-Formyltetrahydrofolate => Tetrahydrofolate. 10-Formyltetrahydrofolate + H2O <=> Formate + Tetrahydrofolate (R00944, EC 3.5.1.10). Catalysed by formyltetrahydrofolate deformylase: purU (E2C16_03045).
  10-Formyltetrahydrofolate <=> Tetrahydrofolate. 10-Formyltetrahydrofolate + 5'-Phosphoribosylglycinamide <=> Tetrahydrofolate + 5'-Phosphoribosyl-N-formylglycinamide (R04325, EC 2.1.2.2). Catalysed by phosphoribosylglycinamide formyltransferase 1: purN.
  10-Formyltetrahydrofolate <=> Tetrahydrofolate. 10-Formyltetrahydrofolate + 1-(5'-Phosphoribosyl)-5-amino-4-imidazolecarboxamide <=> Tetrahydrofolate + 1-(5'-Phosphoribosyl)-5-formamido-4-imidazolecarboxamide (R04560, EC 2.1.2.3). Catalysed by phosphoribosylaminoimidazolecarboxamide formyltransferase / IMP cyclohydrolase: purH (E2C16_15735).
  Folate => Tetrahydrofolate. Tetrahydrofolate + 2 NAD+ <=> Folate + 2 NADH + 2 H+ (R00937, EC 1.5.1.3). Catalysed by dihydrofolate reductase: E2C16_05325.
  Folate => Tetrahydrofolate. Tetrahydrofolate + 2 NADP+ <=> Folate + 2 NADPH + 2 H+ (R00940, EC 1.5.1.3). Catalysed by dihydrofolate reductase: E2C16_05325.
  Folate <=> Dihydrofolate. Dihydrofolate + NAD+ <=> Folate + NADH + H+ (R02235, EC 1.5.1.3). Catalysed by dihydrofolate reductase: E2C16_05325.
  Folate <=> Dihydrofolate. Dihydrofolate + NADP+ <=> Folate + NADPH + H+ (R02236, EC 1.5.1.3). Catalysed by dihydrofolate reductase: E2C16_05325.

## Other genes on the map
  E2C16_06130: aminomethyl-transferring glycine dehydrogenase subunit GcvPA [K00282; EC 1.4.4.2]
  E2C16_06125: glycine dehydrogenase subunit 2 [K00283; EC 1.4.4.2]
  lpdA (E2C16_05925): dihydrolipoyl dehydrogenase [K00382; EC 1.8.1.4]
  lpdA (E2C16_09320): dihydrolipoyl dehydrogenase [K00382; EC 1.8.1.4]
  gcvH (E2C16_01180): glycine cleavage system H protein [K02437]

Name of this pathway: One carbon pool by folate - Sporosarcina pasteurii
KEGG pathway spae00670
Class: Metabolism > Metabolism of cofactors and vitamins

## Modules complete in this genome
  Tetrahydrofolate biosynthesis, GTP => THF (M00126)
  C1-unit interconversion, prokaryotes (M00140)
  Glycine cleavage system (M00621)
